Vesicle trafficking > post-Golgi trafficking > target membrane fusion > membrane fusion complexes > Qc-type SNARE components > SYP6-group component
Lolium perenne, MapMan bin assignment (PLAZA 5.0)

Identifier: 22.3.5.1.4.2
Parent bin: Vesicle trafficking > post-Golgi trafficking > target membrane fusion > membrane fusion complexes > Qc-type SNARE components

Genes assigned to this bin (2):
- V3.Lp_chr4_0G12092
- V3.Lp_chr3_0G25340
